A KEGG organism pathway
Organism: Bacillus albus (Prokaryotes > Bacteria > Bacilli > Bacillus)
The steps and any description are KEGG's general ones. This genome's genes are matched to them by orthology.

[Reaction sequence 1]
(1) D-Fructose 6-phosphate => D-Glucosamine 6-phosphate. L-Glutamine + D-Fructose 6-phosphate <=> L-Glutamate + D-Glucosamine 6-phosphate (R00768, EC 2.6.1.16). Catalysed by glutamine---fructose-6-phosphate transaminase (isomerizing): glmS (QRY64_03315).
(2) D-Glucosamine 6-phosphate <=> alpha-D-Glucosamine 1-phosphate. alpha-D-Glucosamine 1-phosphate <=> D-Glucosamine 6-phosphate (R02060, EC 5.4.2.10). Catalysed by phosphoglucosamine mutase: glmM (QRY64_03305).
(3) alpha-D-Glucosamine 1-phosphate => N-Acetyl-alpha-D-glucosamine 1-phosphate. Acetyl-CoA + alpha-D-Glucosamine 1-phosphate <=> CoA + N-Acetyl-alpha-D-glucosamine 1-phosphate (R05332, EC 2.3.1.157). Catalysed by bifunctional UDP-N-acetylglucosamine pyrophosphorylase / glucosamine-1-phosphate N-acetyltransferase: glmU (QRY64_02625).
(4) N-Acetyl-alpha-D-glucosamine 1-phosphate => UDP-N-acetyl-alpha-D-glucosamine. UTP + N-Acetyl-alpha-D-glucosamine 1-phosphate <=> Diphosphate + UDP-N-acetyl-alpha-D-glucosamine (R00416, EC 2.7.7.23). Catalysed by bifunctional UDP-N-acetylglucosamine pyrophosphorylase / glucosamine-1-phosphate N-acetyltransferase: glmU.
(5) UDP-N-acetyl-alpha-D-glucosamine => UDP-N-acetyl-3-(1-carboxyvinyl)-D-glucosamine. Phosphoenolpyruvate + UDP-N-acetyl-alpha-D-glucosamine <=> UDP-N-acetyl-3-(1-carboxyvinyl)-D-glucosamine + Orthophosphate (R00660, EC 2.5.1.7). Catalysed by UDP-N-acetylglucosamine 1-carboxyvinyltransferase: murA (QRY64_29205), murA (QRY64_29460).
(6) UDP-N-acetyl-3-(1-carboxyvinyl)-D-glucosamine => UDP-N-acetylmuramate. UDP-N-acetylmuramate + NAD+ <=> UDP-N-acetyl-3-(1-carboxyvinyl)-D-glucosamine + NADH + H+ (R03191, EC 1.3.1.98). Catalysed by UDP-N-acetylmuramate dehydrogenase: murB (QRY64_22435), murB (QRY64_28255). Alternatively: UDP-N-acetylmuramate + NADP+ <=> UDP-N-acetyl-3-(1-carboxyvinyl)-D-glucosamine + NADPH + H+ (R03192, EC 1.3.1.98). Catalysed by UDP-N-acetylmuramate dehydrogenase: murB.

[Reaction sequence 2]
(1) alpha-D-Glucose => alpha-D-Glucose 6-phosphate. ATP + alpha-D-Glucose <=> ADP + alpha-D-Glucose 6-phosphate (R01786, EC 2.7.1.2). Catalysed by glucokinase: glcK (QRY64_24235).
(2) alpha-D-Glucose 6-phosphate <=> D-Glucose 1-phosphate. D-Glucose 1-phosphate <=> alpha-D-Glucose 6-phosphate (R00959, EC 5.4.2.2). Catalysed by phosphoglucomutase: QRY64_27550.
(3) D-Glucose 1-phosphate <=> UDP-glucose. UTP + D-Glucose 1-phosphate <=> Diphosphate + UDP-glucose (R00289, EC 2.7.7.9). Catalysed by UTP--glucose-1-phosphate uridylyltransferase: galU (QRY64_27545), bpsC (QRY64_29135).

[Reaction sequence 3]
(1) D-Fructose 6-phosphate <=> D-Mannose 6-phosphate. D-Mannose 6-phosphate <=> D-Fructose 6-phosphate (R00772, EC 5.3.1.8). Catalysed by mannose-6-phosphate isomerase: manA (QRY64_29045), manA (QRY64_29100).
(2) D-Mannose 6-phosphate <=> D-Mannose 1-phosphate (R01818, EC 5.4.2.8). Catalysed by mannose-1-phosphate guanylyltransferase / phosphomannomutase: QRY64_24255.
(3) D-Mannose 1-phosphate <=> GDP-mannose. GTP + D-Mannose 1-phosphate <=> Diphosphate + GDP-mannose (R00885, EC 2.7.7.13). Catalysed by mannose-1-phosphate guanylyltransferase: QRY64_29105; mannose-1-phosphate guanylyltransferase / phosphomannomutase: QRY64_24255.

[Further reactions]
* 1,6-Anhydro-N-acetyl-beta-muramate => N-Acetylmuramic acid 6-phosphate. ATP + 1,6-Anhydro-N-acetyl-beta-muramate + H2O <=> ADP + N-Acetylmuramic acid 6-phosphate (R12755, EC 2.7.1.170). Catalysed by anhydro-N-acetylmuramic acid kinase: anmK (QRY64_14575).
* UDP-glucose => UDP-glucuronate. UDP-glucose + H2O + 2 NAD+ <=> UDP-glucuronate + 2 NADH + 2 H+ (R00286, EC 1.1.1.22). Catalysed by UDPglucose 6-dehydrogenase: QRY64_28725.
* UDP-glucose <=> UDP-alpha-D-galactose (R00291, EC 5.1.3.2). Catalysed by UDP-glucose 4-epimerase: QRY64_03920, galE (QRY64_29080), galE (QRY64_29085), galE (QRY64_30020).
* D-Glucosamine 6-phosphate => D-Fructose 6-phosphate. D-Glucosamine 6-phosphate + H2O <=> D-Fructose 6-phosphate + Ammonia (R00765, EC 3.5.99.6). Catalysed by glucosamine-6-phosphate deaminase: nagB (QRY64_23185).
* UDP-N-acetyl-alpha-D-glucosamine <=> UDP-N-acetyl-D-mannosamine (R00420, EC 5.1.3.14). Catalysed by UDP-N-acetylglucosamine 2-epimerase (non-hydrolysing): wecB (QRY64_28720).
* Chitin => N-Acetyl-D-glucosamine. Chitin + H2O <=> N-Acetyl-D-glucosamine + Chitin (R01206, EC 3.2.1.14). Catalysed by chitinase: QRY64_04535, QRY64_21225.
* N-Acetyl-D-glucosamine 6-phosphate => D-Glucosamine 6-phosphate. N-Acetyl-D-glucosamine 6-phosphate + H2O <=> D-Glucosamine 6-phosphate + Acetate (R02059, EC 3.5.1.25). Catalysed by N-acetylglucosamine-6-phosphate deacetylase: nagA (QRY64_23190).
* N-Acetyl-D-glucosamine => N-Acetyl-D-glucosamine 6-phosphate. Protein N(pi)-phospho-L-histidine + N-Acetyl-D-glucosamine <=> Protein histidine + N-Acetyl-D-glucosamine 6-phosphate (R05199, EC 2.7.1.193). Catalysed by sugar PTS system EIIA component: QRY64_29375; N-acetylglucosamine PTS system EIICBA or EIICB component: nagE (QRY64_04805).
* Chitin => Chitobiose. Chitin + H2O <=> Chitobiose + Chitin (R02334, EC 3.2.1.14). Catalysed by chitinase: QRY64_04535, QRY64_21225.
* N-Acetylmuramic acid 6-phosphate <=> N-Acetyl-D-glucosamine 6-phosphate. (R)-Lactate + N-Acetyl-D-glucosamine 6-phosphate <=> N-Acetylmuramic acid 6-phosphate + H2O (R08555, EC 4.2.1.126). Catalysed by N-acetylmuramic acid 6-phosphate etherase: murQ (QRY64_06550).
* N-Acetylmuramate => N-Acetylmuramic acid 6-phosphate. N-Acetylmuramate + Protein N(pi)-phospho-L-histidine <=> N-Acetylmuramic acid 6-phosphate + Protein histidine (R08559, EC 2.7.1.192). Catalysed by sugar PTS system EIIA component: QRY64_29375.
* alpha-D-Glucose 6-phosphate <=> beta-D-Fructose 6-phosphate (R02740, EC 5.3.1.9). Catalysed by glucose-6-phosphate isomerase: QRY64_27445.
* alpha-D-Glucose 6-phosphate <=> D-Fructose 6-phosphate (R13199, EC 5.3.1.9). Catalysed by glucose-6-phosphate isomerase: QRY64_27445.
* D-Glucose 1-phosphate <=> ADP-glucose. ATP + D-Glucose 1-phosphate <=> Diphosphate + ADP-glucose (R00948, EC 2.7.7.27). Catalysed by glucose-1-phosphate adenylyltransferase: glgD (QRY64_27265), glgC (QRY64_27270).
* D-Glucose 1-phosphate <=> CDP-glucose. CTP + D-Glucose 1-phosphate <=> Diphosphate + CDP-glucose (R00956, EC 2.7.7.33). Catalysed by glucose-1-phosphate cytidylyltransferase: rfbF (QRY64_19470).
* D-Glucose 1-phosphate => dTDP-glucose. dTTP + D-Glucose 1-phosphate <=> Diphosphate + dTDP-glucose (R02328, EC 2.7.7.24). Catalysed by glucose-1-phosphate thymidylyltransferase: QRY64_08560.
* D-Fructose => D-Fructose 6-phosphate. ATP + D-Fructose <=> ADP + D-Fructose 6-phosphate (R00760, EC 2.7.1.4). Catalysed by fructokinase: scrK (QRY64_06215).
* D-Glucose => alpha-D-Glucose 6-phosphate. Protein N(pi)-phospho-L-histidine + D-Glucose <=> Protein histidine + alpha-D-Glucose 6-phosphate (R02738, EC 2.7.1.199). Catalysed by sugar PTS system EIIA component: QRY64_29375; glucose PTS system EIICBA or EIICB component: ptsG (QRY64_23165).

[Compounds on the reference map, across all species]
UDP-glucose; D-Glucose; UDP-N-acetyl-alpha-D-glucosamine; UDP-alpha-D-galactose; D-Fructose 6-phosphate; D-Fructose; GDP-mannose; D-Glucose 1-phosphate; CMP-N-acetylneuraminate; N-Acetyl-D-glucosamine; D-Mannose; UDP-glucuronate; D-Xylose; UDP-D-xylose; D-Glucuronate; UDP-N-acetyl-D-galactosamine; D-Arabinose; L-Arabinose; alpha-D-Glucose; N-Acetylneuraminate; D-Mannose 6-phosphate; GDP-L-fucose; D-Glucosamine; D-Galacturonate; D-Glucosamine 6-phosphate; N-Acetyl-D-glucosamine 6-phosphate; GDP-glucose; alpha-D-Galactose 1-phosphate; Chitin; ADP-glucose; CDP-glucose; UDP-D-galacturonate; D-Mannose 1-phosphate; N-Acetyl-D-mannosamine; alpha-D-Glucose 6-phosphate; Pectin; Chitosan; UDP-L-arabinose; GDP-D-mannuronate; alpha-D-Galactose; Ferricytochrome b5; Ferrocytochrome b5; L-Fucose; UDP-N-acetylmuramate; N-Acetyl-D-galactosamine; UDP-N-acetyl-D-mannosamine; CDP-4-dehydro-6-deoxy-D-glucose; GDP-4-dehydro-6-deoxy-D-mannose; UDP-apiose; Chitobiose; CDP-abequose; UDP-L-rhamnose; GDP-L-galactose; 1,4-beta-D-Xylan; Arabinan; N-Acetylmuramate; GDP-6-deoxy-D-talose; L-Fucose 1-phosphate; GDP-6-deoxy-D-mannose; N-Glycoloyl-neuraminate; CDP-3,6-dideoxy-D-glucose; CDP-3,6-dideoxy-D-mannose; CMP-N-glycoloylneuraminate; UDP-alpha-D-galactofuranose; beta-L-Arabinose 1-phosphate; 1-Phospho-alpha-D-galacturonate; UDP-4-dehydro-6-deoxy-D-glucose; N-Acetyl-D-mannosamine 6-phosphate; CDP-4-dehydro-3,6-dideoxy-D-glucose; N-Acetyl-alpha-D-glucosamine 1-phosphate; UDP-N-acetyl-2-amino-2-deoxy-D-glucuronate; UDP-2-acetamido-4-dehydro-2,6-dideoxyglucose; UDP-2-acetamido-4-amino-2,4,6-trideoxy-alpha-D-glucose; UDP-N-acetyl-3-(1-carboxyvinyl)-D-glucosamine; D-Glucuronate 1-phosphate; D-Glucosaminide; alpha-D-Glucosamine 1-phosphate; UDP-N-acetyl-D-mannosaminouronate; N-Acetylneuraminate 9-phosphate; D-Galactosamine 6-phosphate; UDP-6-sulfoquinovose; UDP-N-acetyl-D-galactosaminuronic acid; GDP-L-gulose; UDP-L-Ara4N; UDP-L-Ara4FN; UDP-L-Ara4O; Undecaprenyl phosphate alpha-L-Ara4FN; Undecaprenyl phosphate alpha-L-Ara4N; alpha-D-Arabinopyranose 1-phosphate; N-Acetylmuramic acid 6-phosphate; GDP-D-arabinopyranose; CDP-4-dehydro-3,6-dideoxy-D-glucose epimer; CDP-ascarylose; UDP-4-keto-rhamnose; N-Acetyl-alpha-D-galactosamine 1-phosphate; UDP-L-arabinofuranose; UDP-2,3-diacetamido-2,3-dideoxy-alpha-D-glucuronate; UDP-2,3-diacetamido-2,3-dideoxy-alpha-D-mannuronate; 1,6-Anhydro-N-acetyl-beta-muramate; UDP-2-acetamido-2,6-dideoxy-beta-L-arabino-hexos-4-ulose; UDP-4-amino-4,6-dideoxy-N-acetyl-beta-L-altrosamine; UDP-2,4-bis(acetamido)-2,4,6-trideoxy-beta-L-altropyranose; 2,4-Bis(acetamido)-2,4,6-trideoxy-beta-L-altropyranose; Pseudaminic acid; CMP-pseudaminic acid; UDP-N,N'-diacetylbacillosamine; UDP-2-acetamido-3-amino-2,3-dideoxy-alpha-D-glucuronate; UDP-2-acetamido-2-deoxy-alpha-D-ribo-hex-3-uluronate; N,N'-Diacetyllegionaminate; CMP-N,N'-diacetyllegionaminate; 2,4-Diacetamido-2,4,6-trideoxy-D-mannopyranose; GDP-4-amino-4,6-dideoxy-alpha-D-mannose; GDP-4-acetamido-4,6-dideoxy-alpha-D-mannose; 3-Deoxy-D-glycero-D-galacto-non-2-ulopyranosonate; N-Acetylmuramic acid alpha-1-phosphate; 3-Deoxy-D-glycero-D-galacto-non-2-ulopyranosonate 9-phosphate; CMP-3-deoxy-D-glycero-D-galacto-non-2-ulopyranosonate; alpha-D-Galactosamine 1-phosphate

Name of this pathway: Amino sugar and nucleotide sugar metabolism - Bacillus albus
KEGG pathway balu00520
Class: Metabolism > Carbohydrate metabolism

[Modules complete in this genome]
* UDP-Glc biosynthesis, Glc => UDP-Glc (M00549)
* UDP-GlcNAc biosynthesis, prokaryotes, Fru-6P => UDP-GlcNAc (M00909)
* UDP-MurNAc biosynthesis, Fru-6P => UDP-MurNAc (M00995)
* GDP-Man biosynthesis, Fru-6P => GDP-Man (M01000)

[Related pathways]
* Glycolysis / Gluconeogenesis; Pentose and glucuronate interconversions; Fructose and mannose metabolism; Galactose metabolism; Ascorbate and aldarate metabolism; Starch and sucrose metabolism; Polyketide sugar unit biosynthesis; Acarbose and validamycin biosynthesis; Peptidoglycan biosynthesis
